Beta-carotene biosynthesis in Fusarium austroafricanum

Class: Carotenoid biosynthesis. Proteins placed by automatic annotation (unreviewed entries).

Member: lycopene beta-cyclase (EC 5.5.1.19); 15-cis-phytoene synthase (EC 2.5.1.32). Genes: F53441_11771 (A0A8H4K403)
  gamma-carotene = all-trans-beta-carotene [RHEA:32239]
  all-trans-lycopene = gamma-carotene [RHEA:32219]
  2 (2E,6E,10E)-geranylgeranyl diphosphate = 15-cis-phytoene + 2 diphosphate [RHEA:34475]
